Glycine biosynthesis in Adhaeribacter aerolatus

Class: Amino-acid biosynthesis. Proteins placed by automatic annotation (unreviewed entries).

Sub-pathway: glycine from L-serine
Step 1 of 1: glycine hydroxymethyltransferase (EC 2.1.2.1). Genes: glyA (AAE02nite_36470, A0A512B200)
  (6R)-5,10-methylene-5,6,7,8-tetrahydrofolate + glycine + H2O = (6S)-5,6,7,8-tetrahydrofolate + L-serine [RHEA:15481]
